Organism: Lactuca sativa
Source: MapMan bin assignment (PLAZA 5.0)

Genes assigned to this bin (47):
Lsat_1_v5_gn_1_22141, Lsat_1_v5_gn_1_28600, Lsat_1_v5_gn_1_50660, Lsat_1_v5_gn_1_52980, Lsat_1_v5_gn_2_126500, Lsat_1_v5_gn_2_127881, Lsat_1_v5_gn_2_134361, Lsat_1_v5_gn_2_67640, Lsat_1_v5_gn_3_34241, Lsat_1_v5_gn_3_62261, Lsat_1_v5_gn_3_65021, Lsat_1_v5_gn_3_88541, Lsat_1_v5_gn_4_106200, Lsat_1_v5_gn_4_127841, Lsat_1_v5_gn_4_16020, Lsat_1_v5_gn_4_163920, Lsat_1_v5_gn_4_164500, Lsat_1_v5_gn_4_78640, Lsat_1_v5_gn_5_114821, Lsat_1_v5_gn_5_135840, Lsat_1_v5_gn_5_139740, Lsat_1_v5_gn_5_149480, Lsat_1_v5_gn_5_164080, Lsat_1_v5_gn_5_177300, Lsat_1_v5_gn_5_179560,
Lsat_1_v5_gn_5_56441, Lsat_1_v5_gn_5_98560, Lsat_1_v5_gn_6_15301, Lsat_1_v5_gn_6_86121, Lsat_1_v5_gn_7_57480, Lsat_1_v5_gn_7_86401, Lsat_1_v5_gn_8_109600, Lsat_1_v5_gn_8_115640, Lsat_1_v5_gn_8_13201, Lsat_1_v5_gn_8_133220, Lsat_1_v5_gn_8_148560, Lsat_1_v5_gn_8_32661, Lsat_1_v5_gn_8_340, Lsat_1_v5_gn_8_41440, Lsat_1_v5_gn_8_6141, Lsat_1_v5_gn_8_71601, Lsat_1_v5_gn_8_9920, Lsat_1_v5_gn_8_99701, Lsat_1_v5_gn_9_13540, Lsat_1_v5_gn_9_51040, Lsat_1_v5_gn_9_60301, Lsat_1_v5_gn_9_60700

MapMan bin: Protein modification > phosphorylation > TKL protein kinase superfamily > protein kinase (LRR-III)
Identifier: 18.4.1.3
Parent bin: Protein modification > phosphorylation > TKL protein kinase superfamily
